A KEGG organism pathway
Organism: Myxococcus fulvus (Prokaryotes > Bacteria > Myxococcota > Myxococcus)
Genes are placed on KEGG's reference pathway by orthology. The organism may not use every step.

## Reaction sequence 1 (genes listed for only part of it)
1) L-Glutamate => 4-Aminobutanoate. L-Glutamate <=> 4-Aminobutanoate + CO2 (R00261, EC 4.1.1.15). Catalysed by glutamate decarboxylase: MFUL124B02_10000.
2) 4-Aminobutanoate <=> Succinate semialdehyde. Reaction R01648 or R10178. No gene is listed for this step.
3) Succinate semialdehyde => Succinate. Succinate semialdehyde + NAD+ + H2O <=> Succinate + NADH + H+ (R00713, EC 1.2.1.16). Catalysed by succinate-semialdehyde dehydrogenase / glutarate-semialdehyde dehydrogenase: MFUL124B02_03340. Alternatively: Succinate semialdehyde + NADP+ + H2O <=> Succinate + NADPH + H+ (R00714, EC 1.2.1.16, 1.2.1.79). Catalysed by succinate-semialdehyde dehydrogenase / glutarate-semialdehyde dehydrogenase: MFUL124B02_03340.

## Reaction sequence 2 (genes listed for only part of it)
1) Acetyl-CoA <=> Acetoacetyl-CoA. 2 Acetyl-CoA <=> CoA + Acetoacetyl-CoA (R00238, EC 2.3.1.9). Catalysed by acetyl-CoA C-acetyltransferase: MFUL124B02_22295, MFUL124B02_27370, MFUL124B02_32390.
2) Acetoacetyl-CoA + Acetyl-CoA => (S)-3-Hydroxy-3-methylglutaryl-CoA. (S)-3-Hydroxy-3-methylglutaryl-CoA + CoA <=> Acetyl-CoA + H2O + Acetoacetyl-CoA (R01978, EC 2.3.3.10). Catalysed by hydroxymethylglutaryl-CoA synthase: MFUL124B02_26255.
3) (S)-3-Hydroxy-3-methylglutaryl-CoA => Acetoacetate + Acetyl-CoA. (S)-3-Hydroxy-3-methylglutaryl-CoA <=> Acetyl-CoA + Acetoacetate (R01360, EC 4.1.3.4). Catalysed by hydroxymethylglutaryl-CoA lyase: MFUL124B02_22505.
4) Acetoacetate <=> (R)-3-Hydroxybutanoate. Reaction R01361. No gene is listed for this step.
5) From the product of step 3: Acetoacetate => Acetone. Reaction R01366. No gene is listed for this step.

## Further reactions
* Acetoacetate <=> Acetoacetyl-CoA. Succinyl-CoA + Acetoacetate <=> Succinate + Acetoacetyl-CoA (R00410, EC 2.8.3.5). Catalysed by 3-oxoacid CoA-transferase subunit A: MFUL124B02_22300; 3-oxoacid CoA-transferase subunit B: MFUL124B02_22305.
* Succinate <=> Fumarate. Quinone + Succinate <=> Hydroquinone + Fumarate (R02164, EC 1.3.5.1). Catalysed by succinate dehydrogenase flavoprotein subunit: sdhA (MFUL124B02_23705); succinate dehydrogenase iron-sulfur subunit: sdhB (MFUL124B02_23700); succinate dehydrogenase cytochrome b subunit: MFUL124B02_06275.
* Pyruvate => (S)-2-Acetolactate. (S)-2-Acetolactate + CO2 <=> 2 Pyruvate (R00226, EC 2.2.1.6). Catalysed by acetolactate synthase I/II/III large subunit: MFUL124B02_23355, MFUL124B02_17910.
* Butanoyl-CoA => Crotonoyl-CoA. Butanoyl-CoA + FAD <=> FADH2 + Crotonoyl-CoA (R01175, EC 1.3.8.1). Catalysed by butyryl-CoA dehydrogenase: MFUL124B02_22265, MFUL124B02_22260.
* Crotonoyl-CoA <=> (S)-3-Hydroxybutanoyl-CoA. (S)-3-Hydroxybutanoyl-CoA <=> Crotonoyl-CoA + H2O (R03026, EC 4.2.1.150, 4.2.1.17). Catalysed by enoyl-CoA hydratase: MFUL124B02_02320; short-chain-enoyl-CoA hydratase: MFUL124B02_22250, MFUL124B02_17015; 3-hydroxyacyl-CoA dehydrogenase / enoyl-CoA hydratase / 3-hydroxybutyryl-CoA epimerase: MFUL124B02_27375, fadJ (MFUL124B02_31800).
* (S)-3-Hydroxybutanoyl-CoA <=> Acetoacetyl-CoA. (S)-3-Hydroxybutanoyl-CoA + NAD+ <=> Acetoacetyl-CoA + NADH + H+ (R01975, EC 1.1.1.35). Catalysed by 3-hydroxyacyl-CoA dehydrogenase / enoyl-CoA hydratase / 3-hydroxybutyryl-CoA epimerase: MFUL124B02_27375, fadJ; 3-hydroxyacyl-CoA dehydrogenase: MFUL124B02_30695.
* (S)-3-Hydroxybutanoyl-CoA <=> Acetoacetyl-CoA. (S)-3-Hydroxybutanoyl-CoA + NADP+ <=> Acetoacetyl-CoA + NADPH + H+ (R01976, EC 1.1.1.157). Catalysed by 3-hydroxybutyryl-CoA dehydrogenase: MFUL124B02_22245, MFUL124B02_02325.
* (S)-3-Hydroxybutanoyl-CoA <=> (R)-3-Hydroxybutanoyl-CoA (R03276, EC 5.1.2.3). Catalysed by 3-hydroxyacyl-CoA dehydrogenase / enoyl-CoA hydratase / 3-hydroxybutyryl-CoA epimerase: MFUL124B02_27375, fadJ.
* (R)-3-Hydroxybutanoyl-CoA <=> Poly-beta-hydroxybutyrate. n (R)-3-Hydroxybutanoyl-CoA <=> Poly-beta-hydroxybutyrate + n CoA (R04254, EC 2.3.1.304). Catalysed by poly[(R)-3-hydroxyalkanoate] polymerase subunit PhaC: MFUL124B02_39640.
* 4-Hydroxybutanoic acid <=> Succinate semialdehyde. 4-Hydroxybutanoic acid + NAD+ <=> Succinate semialdehyde + NADH + H+ (R01644, EC 1.1.1.61). Catalysed by 4-hydroxybutyrate dehydrogenase: MFUL124B02_32800.
* 2-Hydroxyglutarate <=> 2-Hydroxyglutaryl-CoA. Acetyl-CoA + 2-Hydroxyglutarate <=> Acetate + 2-Hydroxyglutaryl-CoA (R04000, EC 2.8.3.12). Catalysed by glutaconate CoA-transferase, subunit A: MFUL124B02_26240; glutaconate CoA-transferase, subunit B: MFUL124B02_26245.
* Glutaconyl-1-CoA => Crotonoyl-CoA. Glutaconyl-1-CoA <=> Crotonoyl-CoA + CO2 (R03028, EC 1.3.8.6, 7.2.4.5). Catalysed by glutaconyl-CoA/methylmalonyl-CoA decarboxylase subunit gamma: MFUL124B02_21815, MFUL124B02_14490.

This pathway is Butanoate metabolism - Myxococcus fulvus.
KEGG pathway mfb00650
Class: Metabolism > Carbohydrate metabolism
